D-ribose degradation in Chimaeribacter coloradensis

Class: Carbohydrate metabolism. Proteins placed by automatic annotation (unreviewed entries).

Sub-pathway: D-ribose 5-phosphate from beta-D-ribopyranose
Step 1 of 2: D-ribose pyranase (EC 5.4.99.62). Genes: rbsD (CYR32_10680, A0A2N5E359)
  beta-D-ribopyranose = beta-D-ribofuranose [RHEA:25432]
Step 2 of 2: ribokinase (EC 2.7.1.15). Genes: rbsK (CYR32_15310, A0A2N5DY65), rbsK (CYR32_10660, A0A2N5E337)
  D-ribose + ATP = D-ribose 5-phosphate + ADP + H(+) [RHEA:13697]
